MapMan bin: Photosynthesis > photophosphorylation > photosystem II > photosynthetic acclimation > non-photochemical quenching (NPQ) > qH-type antenna quenching > NPQ-regulatory protein (ROQH1)
Species: Oropetium thomaeum
Database: MapMan bin assignment (PLAZA 5.0)
Identifier: 1.1.1.5.3.2.3
Parent bin: Photosynthesis > photophosphorylation > photosystem II > photosynthetic acclimation > non-photochemical quenching (NPQ) > qH-type antenna quenching

Genes assigned to this bin (2):
- Ot_Chr4_g26723
- Ot_Un98_gn41175
